L-lysine degradation via saccharopine pathway in Debaryomyces fabryi

Class: Amino-acid degradation. Proteins placed by automatic annotation (unreviewed entries).

Other members. Genes: AC631_01462 (A0A0V1Q313)
